Organism: Asparagus officinalis
Source: MapMan bin assignment (PLAZA 5.0)

Component MED2/MED29/MED32 (1):
evm.TU.AsparagusV1_03.2429.V1.1

Component MED3/MED27 (2):
evm.TU.AsparagusV1_07.804.V1.1, evm.TU.AsparagusV1_01.523.V1.1

Component MED5/MED24/MED33 (3):
evm.TU.AsparagusV1_02.1333.V1.1, evm.TU.AsparagusV1_05.590.V1.1, evm.TU.AsparagusV1_05.591.V1.1

Component MED14 (1):
evm.TU.AsparagusV1_10.1336.V1.1

Component MED15 (4):
evm.TU.AsparagusV1_07.1902.V1.1, evm.TU.AsparagusV1_01.723.V1.1, evm.TU.AsparagusV1_04.296.V1.1, evm.TU.AsparagusV1_01.725.V1.1

Component MED16 (1):
evm.TU.AsparagusV1_04.3354.V1.1

Component MED23 (1):
evm.TU.AsparagusV1_06.521.V1.1

MapMan bin: RNA biosynthesis > RNA polymerase II-dependent transcription > transcription co-activation > MEDIATOR complex > tail module
Identifier: 15.3.4.4.3
Parent bin: RNA biosynthesis > RNA polymerase II-dependent transcription > transcription co-activation > MEDIATOR complex
Child terms with annotated genes: RNA biosynthesis > RNA polymerase II-dependent transcription > transcription co-activation > MEDIATOR complex > tail module > component MED2/MED29/MED32 (1); RNA biosynthesis > RNA polymerase II-dependent transcription > transcription co-activation > MEDIATOR complex > tail module > component MED3/MED27 (2); RNA biosynthesis > RNA polymerase II-dependent transcription > transcription co-activation > MEDIATOR complex > tail module > component MED5/MED24/MED33 (3); RNA biosynthesis > RNA polymerase II-dependent transcription > transcription co-activation > MEDIATOR complex > tail module > component MED14 (1); RNA biosynthesis > RNA polymerase II-dependent transcription > transcription co-activation > MEDIATOR complex > tail module > component MED15 (4); RNA biosynthesis > RNA polymerase II-dependent transcription > transcription co-activation > MEDIATOR complex > tail module > component MED16 (1); RNA biosynthesis > RNA polymerase II-dependent transcription > transcription co-activation > MEDIATOR complex > tail module > component MED23 (1)
